Organism: Sus scrofa
Source: Rat Genome Database Pathway Ontology annotations
Evidence codes: ISO sequence orthology

Genes annotated directly: ISO from SMPDB (37):
ADA, ADCY10, ADSL, ADSS2, AK1, AMPD1, APRT, ATAD1, ATIC, DGUOK, ENTPD5, ENTPD8, GART, GDA, GMPR, GMPS, GUCY1A2, GUCY1B1, GUK1, HPRT1, IMPDH1, ITPA, NME6, NT5C2, NUDT2,
NUDT5, PAICS, PDE10A, PDE4D, PFAS, PNP, PPAT, PRPS1L1, RRM1, RRM2, TXN, XDH

Pathway: purine nucleoside phosphorylase deficiency pathway
A rather rare autosomal recessive immunodeficiency resulting from decreased T-cell function. Disruption of purine nucleoside phosphorylase results in an altered purine salvage pathway.
Identifier: PW:0001777
Synonyms: deficiency of inosine phosphorylase pathway; PNP deficiency pathway
Parent terms: is a inborn error of purine-pyrimidine metabolism pathway
